Histidine metabolism in Halalkalicoccus jeotgali B3
Subsystem of KBase model GCF_000196895.1, a genome-scale metabolic model of Halalkalicoccus jeotgali B3. It holds 11 reactions and 14 genes.
The model file names no subsystems; reactions are grouped by the subsystem or pathway that their identifiers have in BiGG, VMH, KEGG or MetaCyc, so a group may be only a fragment of its pathway.

reaction | equation | compartment | EC | gene rule | PMID
5-Amino-2-oxopentanoate:2-oxoglutarate aminotransferase | 2-Oxoglutarate + L-histidinol-phosphate ⇌ L-Glutamate + imidazole acetol-phosphate | cytosol | 2.6.1.9 | hisC | -
1-(5-phospho-D-ribosyl)-ATP:diphosphate phospho-alpha-D-ribosyl-transferase | ATP + PRPP → PPi + H+ + Phosphoribosyl-ATP | cytosol | 2.4.2.17 | hisG | -
Phosphoribosyl-ATP pyrophosphohydrolase | H2O + Phosphoribosyl-ATP → PPi + 2 H+ + Phosphoribosyl-AMP | cytosol | 3.6.1.31 | hisE and hisI | -
1-(5-phospho-D-ribosyl)-AMP 1,6-hydrolase | H2O + Phosphoribosyl-AMP ⇌ phosphoribosylformiminoaicar-phosphate | cytosol | 3.5.4.19 | hisE and hisI | -
N-(5'-Phospho-D-ribosylformimino)-5-amino-1- (5''-phospho-D-ribosyl)-4-imidazolecarboxamide ketol-isomerase | H+ + phosphoribosylformiminoaicar-phosphate ⇌ phosphoribulosylformimino-AICAR-phosphate | cytosol | 5.3.1.16 | hisA | -
Imidazole-glycerol-3-phosphate synthase | L-Glutamine + phosphoribulosylformimino-AICAR-phosphate → L-Glutamate + 2 H+ + D-erythro-imidazol-glycerol-phosphate + AICAR | cytosol | 2.4.2.-, 4.1.3.-, 4.3.2.10 | hisH and hisF | -
D-erythro-1-(Imidazol-4-yl)glycerol 3-phosphate hydro-lyase | D-erythro-imidazol-glycerol-phosphate → H2O + imidazole acetol-phosphate | cytosol | 4.2.1.19 | hisB | -
L-Histidinol-phosphate phosphohydrolase | H2O + L-histidinol-phosphate → Phosphate + L-Histidinol | cytosol | 3.1.3.15 | HACJB3_RS04085 | -
L-Histidinol:NAD+ oxidoreductase | NAD + L-Histidinol ⇌ NADH + H+ + L-Histidinal | cytosol | 1.1.1.23 | hisD | -
L-Histidinal:NAD+ oxidoreductase | H2O + NAD + L-Histidinal → NADH + 2 H+ + L-Histidine | cytosol | 1.1.1.23 | hisD | -
Imidazole acetaldehyde:NAD+ oxidoreductase | H2O + NAD + Imidazole acetaldehyde → NADH + 2 H+ + 4-Imidazoleacetate | cytosol | 1.2.1.3 | HACJB3_RS10245 and HACJB3_RS15580 and HACJB3_RS16725 and HACJB3_RS14980 | -

Genes: hisC, hisG, HACJB3_RS04085, hisD, hisE, hisI, hisA, hisH, hisF, HACJB3_RS10245, HACJB3_RS15580, HACJB3_RS16725, HACJB3_RS14980, hisB